EMBL GEMs Bacillus solani FJAT 18043: Reactions with no subsystem
Organism: Bacillus solani FJAT 18043
18 reactions and 17 genes.

reaction | equation | compartment | EC | gene rule | PMID
ALCD3: Alcohol dehydrogenase (propanol) | NAD+ + 1-Propanol <=> H+ + NADH + Propanal | cytosol | 1.1.1.202 | WP_053475047.1 | -
ECOAH5_2: 3 hydroxyacyl CoA dehydratase  3 hydroxydodecanoyl CoA | (S)-3-Hydroxydodecanoyl-CoA <=> H2O + Trans Dodec 2 enoyl CoA | cytosol | - | WP_053475183.1 or WP_053477229.1 | -
FLDO: NAD(P)H-flavin oxidoreductase | Reduced FMN + NADP+ => FMN + H+ + NADPH | cytosol | 1.5.1.39 | WP_056684397.1 or WP_056684642.1 | -
GRXR: Glutaredoxin reductase | Glutaredoxin (oxidized) + 2 Reduced glutathione => Glutaredoxin (reduced) + Oxidized glutathione | cytosol | 1.8.4.2 | WP_056683021.1 | -
SCYSSL_1: SCYSSL | 2 Reduced glutathione + S-Sulfo-L-cysteine <=> L-Cysteine + Oxidized glutathione + H+ + Sulfite | cytosol | - | - | -
SHSL1_1: O succinylhomoserine lyase  L cysteine | L-Cysteine + O-Succinyl-L-homoserine => H+ + Succinate + L Cystathionine | cytosol | - | WP_056684722.1 | -
CYSTGL_1: Cystathionine g lyase | H2O + L Cystathionine => 2-Oxobutanoate + L-Cysteine + Ammonium | cytosol | - | WP_053477096.1 | -
Growth: Biomass reaction | 0.000215957 10-Formyltetrahydrofolate + 0.497466 L-Alanine + 0.000215957 S-Adenosyl-L-methionine + 0.286451 L-Arginine + 0.233442 L-Asparagine + 0.233442 L-Aspartate + 52.4155 ATP + 0.00504062 Calcium + 0.00504062 Chloride + 0.000557809 CoA + 9.68419e-05 Co2+ + 0.129292 CTP + 0.000686609 Cu2+ + 0.0886878 L-Cysteine + 0.0253397 DATP + 0.0261638 DCTP + 0.0261638 DGTP + 0.0253397 DTTP + 0.000215957 FAD + 0.00650293 Fe2+ + 0.00756142 Fe3+ + 0.254849 L-Glutamine + 0.254849 L-Glutamate + 0.59329 Glycine + 0.208303 GTP + 47.0666 H2O + 0.0917461 L-Histidine + 0.281354 L-Isoleucine + 0.189029 Potassium + 0.436303 L-Leucine + 0.332324 L-Lysine + 0.148832 L-Methionine + 0.00840103 Magnesium + 0.000215957 5,10-Methylenetetrahydrofolate + 0.000669178 Mn2+ + 9.68419e-05 Menaquinol 8 + 0.00177318 NAD+ + 0.000432883 NADP+ + 0.179414 L-Phenylalanine + 0.214074 L-Proline + 0.000215957 Pyridoxal 5'-phosphate + 0.000215957 Riboflavin + 0.208977 L-Serine + 0.004201 Sulfate + 0.000215957 5,6,7,8-Tetrahydrofolate + 0.000215957 Thiamine diphosphate + 0.245675 L-Threonine + 0.0550478 L-Tryptophan + 0.133541 L-Tyrosine + 0.0968419 Undecaprenyl-diphospho-N-acetylmuramoyl-(N-acetylglucosamine)-L-ala-D-glu-meso-2,6-diaminopimeloyl-D-ala-D-ala + 0.139553 UTP + 0.409798 L-Valine + 0.000330231 Zinc => 52.2462 ADP + 52.2462 H+ + 52.242 Phosphate + 0.749462 Diphosphate | cytosol | - | - | -
CYSTL_1: Cystathionine b lyase | H2O + L Cystathionine => L-Homocysteine + Ammonium + Pyruvate | cytosol | - | WP_056684725.1 | -
CYSTS_2: Cystathionine b synthase | L-Homocysteine + L-Serine => H2O + L Cystathionine | cytosol | - | WP_056685803.1 | -
GTHPe_1: Glutathione peroxidase | Oxidized glutathione + 2 H2O <=> 2 Reduced glutathione + Hydrogen peroxide | extracellular space | - | WP_056684585.1 | -
HACD1_2: 3 hydroxyacyl CoA dehydrogenase  acetoacetyl CoA | Acetoacetyl-CoA + H+ + NADH <=> NAD+ + S 3 Hydroxybutyryl CoA | cytosol | - | WP_056686803.1 or WP_056687283.1 | -
ECOAH1_2: 3 hydroxyacyl CoA dehydratase  3 hydroxybutanoyl CoA | S 3 Hydroxybutyryl CoA <=> Crotonoyl-CoA + H2O | cytosol | - | WP_053475183.1 or WP_053477229.1 | -
ICH: IMP cyclohydrolase | 5-Formamido-1-(5-phospho-D-ribosyl)imidazole-4-carboxamide => H2O + IMP | cytosol | 3.5.4.10 | WP_053479288.1 | -
KAT4: 3-ketoacyl-CoA thiolase | 3-Oxodecanoyl-CoA + CoA => Acetyl-CoA + Octanoyl-CoA (n-C8:0CoA) | cytosol | 2.3.1.9 | - | -
NCTPPRT: Nicotinate phosphoribosyltransferase | Nicotinate D-ribonucleotide + Diphosphate <=> H+ + Nicotinate + 5-Phospho-alpha-D-ribose 1-diphosphate | cytosol | - | WP_053476123.1 | -
PGK_1: Phosphoglycerate kinase | 3-Phospho-D-glyceroyl phosphate + ADP <=> 3-Phospho-D-glycerate + ATP | cytosol | - | WP_056686408.1 | -
PGM_1: Phosphoglycerate mutase | 3-Phospho-D-glycerate <=> D-Glycerate 2-phosphate | cytosol | 5.4.2.12 | WP_056686405.1 | -